EMBL GEMs Comamonas serinivorans DSM 26136: Nucleotide Salvage Pathway
Organism: Comamonas serinivorans DSM 26136
72 reactions and 40 genes.
The model file names no subsystems; reactions are grouped by the subsystem or pathway that their identifiers have in BiGG, VMH, KEGG or MetaCyc, so a group may be only a fragment of its pathway.

1. Adenylate kinase (ADK1), EC 2.7.4.3
   AMP + ATP <=> 2 ADP  (cytosol)
   Genes: WP_087281421.1

2. Adentylate kinase (GTP) (ADK3), EC 2.7.4.4
   AMP + GTP <=> ADP + GDP  (cytosol)
   Genes: WP_087281421.1

3. Adenylate cyclase (ADNCYC), EC 4.6.1.1
   ATP => CAMP + Diphosphate  (cytosol)
   Genes: WP_087275711.1

4. 3',5'-cyclic-nucleotide phosphodiesterase (PDE1), EC 3.1.4.53
   CAMP + H2O => AMP + H+  (cytosol)
   Genes: WP_087275714.1

5. ADPribose diphosphatase (ADPRDP), EC 3.6.1.13
   ADPribose + H2O => AMP + 2 H+ + Alpha-D-Ribose 5-phosphate  (cytosol)
   Genes: WP_087277341.1 or WP_087278070.1

6. AMP nucleosidase (AMPN), EC 3.2.2.4
   AMP + H2O => Adenine + Alpha-D-Ribose 5-phosphate  (cytosol)
   Genes: WP_087277218.1

7. Adenine phosphoribosyltransferase (ADPT), EC 2.4.2.8
   Adenine + 5-Phospho-alpha-D-ribose 1-diphosphate => AMP + Diphosphate  (cytosol)
   Genes: WP_087275636.1

8. Ap4A synthetase (AP4AS), EC 2.7.7
   2 ATP + H+ => P1,P4-Bis(5'-adenosyl) tetraphosphate + Diphosphate  (cytosol)
   Genes: WP_087278338.1

9. Ap4A hydrolase (AP4AH), EC 3.6.1.41
   P1,P4-Bis(5'-adenosyl) tetraphosphate + H2O => 2 ADP + 2 H+  (cytosol)
   Genes: WP_087284596.1

10. ATP amine hydrolysis (spontaneous) (ATPHs), EC 3.5.4.18
   ATP + H+ + H2O => ITP + Ammonium  (cytosol)
   Genes: none (spontaneous)

11. Adentylate kinase (ITP) (ADK4)
   AMP + ITP <=> ADP + IDP  (cytosol)
   Genes: WP_087281421.1

12. Nucleoside-triphosphatase (ITP) (NTP10), EC 3.6.1.5
   H2O + ITP => H+ + IDP + Phosphate  (cytosol)
   Genes: WP_087282100.1

13. Nucleoside triphosphate pyrophosphorylase (itp) (NTPP9), EC 3.6.1.8
   H2O + ITP => H+ + IMP + Diphosphate  (cytosol)
   Genes: WP_087281349.1

14. 5'-nucleotidase (IMP) (NTD11), EC 3.1.3.5
   H2O + IMP => Inosine + Phosphate  (cytosol)
   Genes: WP_087282056.1

15. Inosine hydrolase (INSH), EC 3.2.2.8
   H2O + Inosine => Hypoxanthine + D-Ribose  (cytosol)

16. Hypoxanthine phosphoribosyltransferase (Hypoxanthine) (HXPRT), EC 2.4.2.8
   Hypoxanthine + 5-Phospho-alpha-D-ribose 1-diphosphate => IMP + Diphosphate  (cytosol)
   Genes: WP_087280242.1

17. Purine-nucleoside phosphorylase (Deoxyinosine) (PUNP6), EC 2.4.2.4
   Deoxyinosine + Phosphate <=> 2-Deoxy-D-ribose 1-phosphate + Hypoxanthine  (cytosol)

18. Deoxyuridine phosphorylase (DURIPP), EC 2.4.2.4
   Deoxyuridine + Phosphate <=> 2-Deoxy-D-ribose 1-phosphate + Uracil  (cytosol)

19. Uracil phosphoribosyltransferase (UPPRT), EC 2.4.2.9
   5-Phospho-alpha-D-ribose 1-diphosphate + Uracil => Diphosphate + UMP  (cytosol)
   Genes: WP_087275590.1 or WP_087279291.1

20. 5'-nucleotidase (UMP) (NTD2), EC 3.1.3.5
   H2O + UMP => Phosphate + Uridine  (cytosol)
   Genes: WP_087278977.1 or WP_087282056.1

21. UMP kinase (UMPK), EC 2.7.4.4
   ATP + UMP <=> ADP + UDP  (cytosol)
   Genes: WP_087282297.1

22. Deoxyadenylate kinase (DADK), EC 2.7.4.3
   ATP + DAMP <=> ADP + DADP  (cytosol)
   Genes: WP_087281421.1 or WP_087283413.1

23. Nucleoside-diphosphate kinase (ATP:dADP) (NDPK8), EC 2.7.4.6
   ATP + DADP <=> ADP + DATP  (cytosol)
   Genes: WP_087281421.1 or WP_087281892.1

24. DATP amine hydrolysis (spontaneous) (DATPHs)
   DATP + H+ + H2O => DITP + Ammonium  (cytosol)
   Genes: none (spontaneous)

25. Nucleoside triphosphate pyrophosphorylase (ditp) (NTPP10), EC 3.6.1.66
   DITP + H2O => DIMP + H+ + Diphosphate  (cytosol)
   Genes: WP_087281349.1

26. 5'-nucleotidase (dIMP) (NTD12)
   DIMP + H2O => Deoxyinosine + Phosphate  (cytosol)
   Genes: WP_087282056.1

27. Diguanylate cyclase (DGUNC)
   2 GTP => 2 Diphosphate + Cyclic diguanosine monophosphate  (cytosol)
   Genes: WP_087281246.1 or WP_087282089.1 or WP_087282563.1 or WP_087283184.1 or WP_087283186.1 or WP_087284849.1

28. GTP amine hydrolysis (spontaneous) (GTPHs)
   GTP + H+ + H2O => Ammonium + XTP  (cytosol)
   Genes: none (spontaneous)

29. Nucleoside triphosphate pyrophosphorylase (xtp) (NTPP11), EC 3.6.1.66
   H2O + XTP => H+ + Diphosphate + Xanthosine 5'-phosphate  (cytosol)
   Genes: WP_087281349.1

30. 5'-nucleotidase (XMP) (NTD10), EC 3.1.3.5
   H2O + Xanthosine 5'-phosphate => Phosphate + Xanthosine  (cytosol)
   Genes: WP_087282056.1

31. Guanine phosphoribosyltransferase (GUAPRT), EC 2.4.2.8
   Guanine + 5-Phospho-alpha-D-ribose 1-diphosphate => GMP + Diphosphate  (cytosol)
   Genes: WP_087280242.1

32. Guanylate kinase (GMP:ATP) (GK1), EC 2.7.4.8
   ATP + GMP <=> ADP + GDP  (cytosol)
   Genes: WP_087281994.1

33. 5'-nucleotidase (GMP) (NTD9), EC 3.1.3.5
   GMP + H2O => Guanosine + Phosphate  (cytosol)
   Genes: WP_087282056.1

34. Guanosine kinase (GSNK), EC 2.7.1.73
   ATP + Guanosine => ADP + GMP + H+  (cytosol)

35. Linear diguanylate phosphodiesterase (LDGUNPD)
   H2O + 5-Phosphoguanylyl(3->5)guanosine => 2 GMP + H+  (cytosol)

36. Nucleoside-diphosphate kinase (ATP:GDP) (NDPK1), EC 2.7.4.6
   ATP + GDP <=> ADP + GTP  (cytosol)
   Genes: WP_087281421.1 or WP_087281892.1

37. Nucleoside-diphosphate kinase (ATP:UDP) (NDPK2), EC 2.7.4.6
   ATP + UDP <=> ADP + UTP  (cytosol)
   Genes: WP_087281421.1 or WP_087281892.1

38. Ribonucleoside-triphosphate reductase (UTP) (flavodoxin) (RNTR4c)
   UTP + Flavodoxin (reduced) - obsolete => DUTP + H2O + Flavodoxin (oxidized) - obsolete  (cytosol)

39. DUTP diphosphatase (DUTPDP), EC 3.6.1.23
   DUTP + H2O => DUMP + H+ + Diphosphate  (cytosol)
   Genes: WP_087281771.1

40. 5'-nucleotidase (dUMP) (NTD1), EC 3.1.3.89
   DUMP + H2O => Deoxyuridine + Phosphate  (cytosol)
   Genes: WP_087278977.1 or WP_087282056.1

41. Deoxyuridine kinase (ATP:Deoxyuridine) (DURIK1), EC 2.7.1.21
   ATP + Deoxyuridine => ADP + DUMP + H+  (cytosol)

42. Thymidylate synthase (TMDS), EC 2.1.1.45
   DUMP + 5,10-Methylenetetrahydrofolate => 7,8-Dihydrofolate + DTMP  (cytosol)
   Genes: WP_087278282.1

43. DTMP kinase (DTMPK), EC 2.7.4.9
   ATP + DTMP <=> ADP + DTDP  (cytosol)
   Genes: WP_087284652.1

44. Nucleoside-diphosphate kinase (ATP:dTDP) (NDPK4), EC 2.7.4.6
   ATP + DTDP <=> ADP + DTTP  (cytosol)
   Genes: WP_087281421.1 or WP_087281892.1

45. 5'-nucleotidase (dTMP) (NTD5), EC 3.1.3.89
   DTMP + H2O => Phosphate + Thymidine  (cytosol)
   Genes: WP_087278977.1 or WP_087282056.1

46. Thymidine kinase (ATP:thymidine) (TMDK1), EC 2.7.1.21
   ATP + Thymidine => ADP + DTMP + H+  (cytosol)

47. Uridylate kinase (dUMP) (URIDK2r), EC 2.7.4.9
   ATP + DUMP <=> ADP + DUDP  (cytosol)
   Genes: WP_087282297.1

48. Nucleoside-diphosphate kinase (ATP:dUDP) (NDPK6), EC 2.7.4.6
   ATP + DUDP <=> ADP + DUTP  (cytosol)
   Genes: WP_087281421.1 or WP_087281892.1

49. Nicotinate-nucleotide adenylyltransferase (NNATr), EC 2.7.7.18
   ATP + H+ + Nicotinate D-ribonucleotide <=> Deamino-NAD+ + Diphosphate  (cytosol)
   Genes: WP_087282772.1

50. 5'-nucleotidase (CMP) (NTD4), EC 3.1.3.91
   CMP + H2O => Cytidine + Phosphate  (cytosol)
   Genes: WP_087278279.1 or WP_087282056.1

51. 5'-nucleotidase (dAMP) (NTD6), EC 3.1.3.89
   DAMP + H2O => Deoxyadenosine + Phosphate  (cytosol)
   Genes: WP_087282056.1

52. 5'-nucleotidase (AMP) (NTD7), EC 3.1.3.5
   AMP + H2O => Adenosine + Phosphate  (cytosol)
   Genes: WP_087278279.1 or WP_087282056.1

53. Adenosine kinase (ADNK1), EC 2.7.1.74
   Adenosine + ATP => ADP + AMP + H+  (cytosol)
   Genes: WP_087281421.1 or WP_087282567.1

54. Nucleoside-triphosphatase (GTP) (NTP3), EC 3.6.5.6
   GTP + H2O => GDP + H+ + Phosphate  (cytosol)
   Genes: WP_087282100.1

55. Nucleoside triphosphate pyrophosphorylase (gtp) (NTPP2), EC 3.6.1.8
   GTP + H2O => GMP + H+ + Diphosphate  (cytosol)
   Genes: WP_087282591.1

56. Ribonucleoside-diphosphate reductase (ADP) (RNDR1), EC 1.17.4.1
   ADP + Reduced thioredoxin => DADP + H2O + Oxidized thioredoxin  (cytosol)
   Genes: WP_087275688.1 or WP_087280449.1 or WP_087283134.1 or (WP_087280994.1 and WP_087284556.1)

57. Ribonucleoside-diphosphate reductase (GDP) (RNDR2), EC 1.17.4.1
   GDP + Reduced thioredoxin => DGDP + H2O + Oxidized thioredoxin  (cytosol)
   Genes: WP_087275688.1 or WP_087280449.1 or WP_087283134.1 or (WP_087280994.1 and WP_087284556.1)

58. Deoxyguanylate kinase (dGMP:ATP) (DGK1), EC 2.7.4.8
   ATP + DGMP <=> ADP + DGDP  (cytosol)
   Genes: WP_087281994.1

59. Nucleoside-diphosphate kinase (ATP:dGDP) (NDPK5), EC 2.7.4.6
   ATP + DGDP <=> ADP + DGTP  (cytosol)
   Genes: WP_087281421.1 or WP_087281892.1

60. Nucleoside triphosphate pyrophosphorylase (dgtp) (NTPP1), EC 3.6.1.19
   DGTP + H2O => DGMP + H+ + Diphosphate  (cytosol)
   Genes: WP_087282591.1

61. 5'-nucleotidase (dGMP) (NTD8), EC 3.1.3.89
   DGMP + H2O => Deoxyguanosine + Phosphate  (cytosol)
   Genes: WP_087282056.1

62. Nucleoside triphosphate tripolyhydrolase (NTPTP1), EC 3.1.5.1
   DGTP + H2O => Deoxyguanosine + Inorganic triphosphate  (cytosol)
   Genes: WP_087284834.1

63. Ribonucleoside-diphosphate reductase (UDP) (RNDR4), EC 1.17.4.1
   Reduced thioredoxin + UDP => DUDP + H2O + Oxidized thioredoxin  (cytosol)
   Genes: WP_087275688.1 or WP_087280449.1 or WP_087283134.1 or (WP_087280994.1 and WP_087284556.1)

64. Xanthine phosphoribosyltransferase (XPPT), EC 2.4.2.8
   5-Phospho-alpha-D-ribose 1-diphosphate + Xanthine => Diphosphate + Xanthosine 5'-phosphate  (cytosol)
   Genes: WP_087280242.1

65. DCTP deaminase (DCTPD), EC 3.5.4.13
   DCTP + H+ + H2O => DUTP + Ammonium  (cytosol)
   Genes: WP_087281808.1

66. Nucleoside-diphosphate kinase (ATP:CDP) (NDPK3), EC 2.7.4.6
   ATP + CDP <=> ADP + CTP  (cytosol)
   Genes: WP_087281421.1 or WP_087281892.1

67. Nucleoside-triphosphatase (CTP) (NTP5), EC 3.6.1.5
   CTP + H2O => CDP + H+ + Phosphate  (cytosol)
   Genes: WP_087282100.1

68. Ribonucleoside-diphosphate reductase (CDP) (RNDR3), EC 1.17.4.1
   CDP + Reduced thioredoxin => DCDP + H2O + Oxidized thioredoxin  (cytosol)
   Genes: WP_087275688.1 or WP_087280449.1 or WP_087283134.1 or (WP_087280994.1 and WP_087284556.1)

69. Nucleoside-diphosphate kinase (ATP:dCDP) (NDPK7), EC 2.7.4.6
   ATP + DCDP <=> ADP + DCTP  (cytosol)
   Genes: WP_087281421.1 or WP_087281892.1

70. Nucleoside triphosphate pyrophosphorylase (dctp) (NTPP3), EC 3.6.1.65
   DCTP + H2O => DCMP + H+ + Diphosphate  (cytosol)
   Genes: WP_087282591.1

71. 5'-nucleotidase (dCMP) (NTD3), EC 3.1.3.89
   DCMP + H2O => Deoxycytidine + Phosphate  (cytosol)
   Genes: WP_087282056.1

72. Nucleoside triphosphate pyrophosphorylase (ctp) (NTPP4), EC 3.6.1.8
   CTP + H2O => CMP + H+ + Diphosphate  (cytosol)
   Genes: WP_087282591.1

Genes: WP_087281421.1, WP_087275711.1, WP_087282567.1, WP_087277341.1, WP_087278070.1, WP_087275636.1, WP_087277218.1, WP_087284596.1, WP_087278338.1, WP_087283413.1, WP_087281808.1, WP_087281994.1, WP_087281246.1, WP_087282089.1, WP_087282563.1, WP_087283184.1, WP_087283186.1, WP_087284849.1, WP_087284652.1, WP_087281771.1, WP_087280242.1, WP_087281892.1, WP_087282772.1, WP_087278977.1, WP_087282056.1, WP_087278279.1, WP_087282100.1, WP_087282591.1, WP_087281349.1, WP_087284834.1, WP_087275714.1, WP_087275688.1, WP_087280449.1, WP_087283134.1, WP_087280994.1, WP_087284556.1, WP_087278282.1, WP_087282297.1, WP_087275590.1, WP_087279291.1